Photosynthesis > photophosphorylation > photosystem II > LHC-II complex
Lupinus albus, MapMan bin assignment (PLAZA 5.0)

Identifier: 1.1.1.1
Parent bin: Photosynthesis > photophosphorylation > photosystem II
Child terms with annotated genes: Photosynthesis > photophosphorylation > photosystem II > LHC-II complex > component LHCb1/2/3 (7); Photosynthesis > photophosphorylation > photosystem II > LHC-II complex > component LHCb4 (4); Photosynthesis > photophosphorylation > photosystem II > LHC-II complex > component LHCb5 (2); Photosynthesis > photophosphorylation > photosystem II > LHC-II complex > component LHCb6 (2); Photosynthesis > photophosphorylation > photosystem II > LHC-II complex > component LHCq (1)

Photosynthesis > photophosphorylation > photosystem II > LHC-II complex > component LHCb1/2/3 (7):
- Lalb_Chr01g0006391
- Lalb_Chr04g0247311
- Lalb_Chr04g0247501
- Lalb_Chr07g0188841
- Lalb_Chr07g0188861
- Lalb_Chr13g0291971
- Lalb_Chr13g0291981

Photosynthesis > photophosphorylation > photosystem II > LHC-II complex > component LHCb4 (4):
Lalb_Chr18g0052621, Lalb_Chr12g0206941, Lalb_Chr15g0084171, Lalb_Chr07g0193541

Photosynthesis > photophosphorylation > photosystem II > LHC-II complex > component LHCb5 (2):
- Lalb_Chr03g0033211
- Lalb_Chr01g0008761

Photosynthesis > photophosphorylation > photosystem II > LHC-II complex > component LHCb6 (2):
Lalb_Chr10g0097711, Lalb_Chr20g0123081

Photosynthesis > photophosphorylation > photosystem II > LHC-II complex > component LHCq (1):
- Lalb_Chr03g0033711
